Propanoate degradation in Microbacterium laevaniformans

Class: Organic acid metabolism. Proteins placed by automatic annotation (unreviewed entries).

Member: aconitate hydratase (EC 4.2.1.3). Genes: acnA (Mlaev_01821, A0A150HDL7)
  citrate = D-threo-isocitrate [RHEA:10336]
Member: methylisocitrate lyase (EC 4.1.3.30). Genes: prpB (Mlaev_02800, A0A150H7I0)
  (2S,3R)-3-hydroxybutane-1,2,3-tricarboxylate = pyruvate + succinate [RHEA:16809]
Member: 3-isopropylmalate dehydratase (EC 4.2.1.33). Genes: leuC (Mlaev_02587, A0A150H6S8)
  (2R,3S)-3-isopropylmalate = (2S)-2-isopropylmalate [RHEA:32287]
